EMBL GEMs Pseudodesulfovibrio aespoeensis Aspo 2: Pyruvate metabolism
Organism: Pseudodesulfovibrio aespoeensis Aspo 2
5 reactions and 7 genes.
The model file names no subsystems; reactions are grouped by the subsystem or pathway that their identifiers have in BiGG, VMH, KEGG or MetaCyc, so a group may be only a fragment of its pathway.

reaction | equation | compartment | EC | gene rule | PMID
ACKr: Acetate kinase | Acetate + ATP <=> Acetyl phosphate + ADP | cytosol | 2.7.2.15 | WP_013514020.1 | -
PTAr: Phosphotransacetylase | Acetyl-CoA + Phosphate <=> Acetyl phosphate + CoA | cytosol | 2.3.1.8 | WP_013513009.1 or WP_013514019.1 | -
ACS: Acetyl-CoA synthetase | Acetate + ATP + CoA => Acetyl-CoA + AMP + Diphosphate | cytosol | 6.2.1.1 | WP_013513166.1 or WP_013513615.1 | -
ALCD2x: Alcohol dehydrogenase (ethanol) | Ethanol + NAD+ <=> Acetaldehyde + H+ + NADH | cytosol | 1.1.1.71 | WP_013512998.1 | -
PYRDC: Pyruvate decarboxylase | H+ + Pyruvate => Acetaldehyde + CO2 | cytosol | 4.1.1.1 | WP_013513831.1 | -

Genes: WP_013514020.1, WP_013513166.1, WP_013513615.1, WP_013512998.1, WP_013513009.1, WP_013514019.1, WP_013513831.1